PK15104.1 targets
Cannabis sativa, PlantRegMap

Method: promoter scan with the factor's binding motif, no further support

Genes with the motif in their promoter (1102):
PK00029.1 PK00076.1 PK00094.1_2 PK00094.1_3 PK00094.2 PK00096.1_2 PK00096.1_3 PK00106.5 PK00149.1_4 PK00186.2_4 PK00197.2 PK00197.2_2 PK00233.1_2 PK00233.1_3 PK00260.1_169 PK00302.1_2 PK00323.1 PK00349.1 PK00392.1_6 PK00404.1_5 PK00616.1 PK00738.1 PK00738.2 PK00756.1 PK00838.1_3
PK00904.1_2 PK00952.2 PK00962.1_6 PK00997.1_2 PK01023.14_51 PK01023.19 PK01053.2 PK01132.1_4 PK01132.1_6 PK01132.2_3 PK01132.2_5 PK01146.6 PK01155.1 PK01171.1 PK01171.1_2 PK01171.3 PK01171.7 PK01171.8 PK01187.1_3 PK01187.2_3 PK01190.3 PK01202.1_6 PK01202.2_4 PK01202.4_2 PK01202.4_3
PK01202.4_4 PK01211.2_2 PK01296.3 PK01315.1 PK01315.1_2 PK01326.1_2 PK01336.1_2 PK01336.4_2 PK01396.1_3 PK01398.2 PK01401.1 PK01442.1 PK01470.1 PK01470.1_2 PK01476.1_2 PK01551.1 PK01554.1 PK01619.1_2 PK01651.3_2 PK01670.1_3 PK01677.1 PK01684.1 PK01701.1 PK01706.1 PK01706.1_2
PK01760.2 PK01769.2 PK01769.2_2 PK01795.9_2 PK01804.1_2 PK01804.1_3 PK01821.1 PK01821.1_2 PK01821.1_3 PK01821.1_4 PK01828.2 PK01850.1_2 PK01850.3 PK01893.1_4 PK01898.5_2 PK01936.1_2 PK01936.2 PK01936.3 PK01968.1 PK01970.3_9 PK01982.1 PK01982.1_2 PK01988.1_3 PK01988.1_4 PK01995.1
PK02004.1 PK02004.1_2 PK02004.2 PK02004.2_2 PK02027.1_7 PK02053.1 PK02127.1 PK02127.2 PK02127.3 PK02129.1 PK02129.2 PK02131.1 PK02131.2 PK02143.1 PK02171.1 PK02197.1 PK02197.2 PK02199.1 PK02231.1_3 PK02284.2_2 PK02296.2 PK02296.2_2 PK02338.1_2 PK02338.4 PK02381.1_5
PK02484.1 PK02484.1_2 PK02496.5_4 PK02511.1 PK02511.1_2 PK02511.1_3 PK02551.2 PK02551.2_2 PK02640.2 PK02640.3 PK02640.4 PK02667.1_2 PK02667.1_3 PK02667.2_2 PK02667.2_3 PK02667.3 PK02667.3_2 PK02677.1_157 PK02677.2_127 PK02677.2_13 PK02677.2_31 PK02681.2 PK02690.1_3 PK02709.1_3 PK02709.2
PK02710.3 PK02710.3_2 PK02723.1_2 PK02748.1 PK02812.1_2 PK02812.1_3 PK02812.2 PK02812.2_2 PK02812.4 PK02867.1_3 PK02897.1_6 PK02897.2_5 PK02920.1 PK02959.3 PK02978.1_2 PK02978.1_3 PK02987.2_159 PK02987.2_179 PK02987.2_223 PK02987.2_85 PK02987.4_193 PK02987.4_218 PK02987.4_264 PK02987.4_3 PK02987.4_95
PK03009.1_2 PK03009.1_3 PK03020.1 PK03026.2 PK03033.1 PK03033.1_5 PK03044.1_2 PK03048.1 PK03048.1_2 PK03091.1 PK03109.1 PK03174.1 PK03207.2_3 PK03207.3 PK03207.3_3 PK03230.1_3 PK03342.1 PK03351.1 PK03351.1_2 PK03353.1_3 PK03353.2_3 PK03357.2_2 PK03357.5_2 PK03359.1 PK03365.1_2
PK03395.1 PK03395.2 PK03422.2 PK03461.1 PK03468.3_2 PK03473.1_2 PK03574.2_4 PK03574.2_5 PK03619.1_2 PK03666.3 PK03786.1 PK03816.1 PK03829.1 PK03936.1 PK03951.1 PK03955.2 PK03955.3 PK03989.1 PK04003.1 PK04015.1_2 PK04015.1_3 PK04017.1 PK04024.1_5 PK04028.1 PK04035.1
PK04048.1 PK04068.1_2 PK04068.1_3 PK04108.1 PK04143.1 PK04191.1 PK04191.1_2 PK04191.1_3 PK04227.1_2 PK04283.1_3 PK04337.1_2 PK04371.1_2 PK04398.1 PK04398.1_2 PK04426.1 PK04450.1_3 PK04450.1_4 PK04481.1_8 PK04481.1_9 PK04547.1 PK04641.1 PK04698.3 PK04725.1_2 PK04725.1_3 PK04747.1
PK04756.1 PK04759.7 PK04759.7_2 PK04784.1 PK04784.1_2 PK04796.1 PK04824.1_4 PK04896.1_3 PK04956.1 PK05072.1_3 PK05120.1 PK05120.1_2 PK05154.1 PK05206.1_5 PK05280.1 PK05280.1_2 PK05294.3_2 PK05323.1 PK05342.1_2 PK05421.1_5 PK05440.1_2 PK05440.3 PK05477.1 PK05493.1 PK05555.10
PK05574.1 PK05574.2 PK05574.2_3 PK05574.3 PK05575.1 PK05585.2_3 PK05590.1 PK05628.1_2 PK05649.1_3 PK05654.3_3 PK05680.1 PK05771.1 PK05792.1 PK05833.1 PK05896.1 PK05939.4 PK06068.1_3 PK06109.1_3 PK06154.1_3 PK06157.1 PK06157.1_2 PK06225.1_2 PK06240.1 PK06256.1 PK06305.1
PK06305.1_2 PK06310.1 PK06322.3 PK06342.1_4 PK06342.3_3 PK06342.5 PK06360.2 PK06370.2 PK06371.1_2 PK06410.1 PK06418.2_2 PK06418.2_3 PK06465.2 PK06470.3 PK06536.1_5 PK06536.1_8 PK06536.2_3 PK06536.2_4 PK06549.3 PK06588.2 PK06589.1 PK06614.4_151 PK06697.1 PK06721.3 PK06723.1
PK06737.1 PK06737.1_2 PK06737.2_2 PK06773.2 PK06812.1_2 PK06812.1_3 PK06835.1_3 PK06868.2_2 PK06889.1 PK06934.1 PK06934.1_2 PK06934.2_2 PK06999.1 PK06999.1_2 PK06999.1_3 PK06999.2 PK06999.2_2 PK06999.2_3 PK07002.1 PK07026.2 PK07035.1 PK07066.2_5 PK07173.1 PK07174.1 PK07242.1
PK07242.2 PK07245.1 PK07245.1_2 PK07271.2 PK07273.1 PK07289.1 PK07301.3 PK07318.1_2 PK07336.2 PK07357.1 PK07377.1_2 PK07392.1 PK07392.2 PK07496.2 PK07571.2 PK07571.2_2 PK07585.1 PK07633.1 PK07651.4 PK07652.1 PK07734.1 PK07750.1 PK07750.1_2 PK07754.1 PK07777.2
PK07858.1 PK07861.1 PK07861.1_2 PK07899.1_4 PK07926.1_3 PK07939.1 PK07961.1_2 PK08018.1 PK08019.1_7 PK08080.1 PK08137.1_3 PK08174.2 PK08264.1 PK08269.1_2 PK08280.2 PK08422.2 PK08422.2_2 PK08487.1 PK08527.1 PK08575.1_2 PK08575.1_3 PK08601.1 PK08601.1_2 PK08603.2_25 PK08657.1
PK08691.1_29 PK08893.1_3 PK08963.1 PK09054.1 PK09094.1 PK09122.1 PK09147.1 PK09159.1 PK09159.1_2 PK09159.2 PK09159.2_2 PK09176.1 PK09177.1 PK09177.1_2 PK09177.1_3 PK09192.1 PK09215.1 PK09275.2 PK09275.2_2 PK09346.1 PK09414.1 PK09514.1 PK09514.1_2 PK09522.1 PK09582.1_3
PK09586.1_2 PK09586.1_3 PK09632.1 PK09672.4 PK09682.1 PK09754.1 PK09763.1 PK09771.1 PK09871.1 PK09876.1 PK09935.1_3 PK09945.2_2 PK09945.7_2 PK09998.2 PK10003.1 PK10003.1_2 PK10003.1_3 PK10003.2 PK10003.2_2 PK10003.2_3 PK10008.3 PK10023.1 PK10023.1_2 PK10023.2_2 PK10032.1
PK10032.1_6 PK10036.1 PK10064.1 PK10083.1 PK10083.1_4 PK10083.2 PK10083.2_3 PK10083.3 PK10083.3_3 PK10122.6 PK10151.1_2 PK10154.1 PK10161.1 PK10201.1_4 PK10232.1 PK10238.2 PK10245.1 PK10259.1 PK10269.1 PK10275.1_2 PK10275.2_2 PK10281.1 PK10290.1 PK10327.1 PK10341.1_2
PK10364.1 PK10416.2 PK10416.2_2 PK10427.1 PK10427.1_2 PK10455.1 PK10455.2 PK10459.1_2 PK10459.1_4 PK10459.1_5 PK10470.1 PK10480.1 PK10525.1 PK10535.1_3 PK10573.1 PK10590.1 PK10608.5 PK10620.17 PK10620.2_3 PK10642.1 PK10663.1 PK10718.1_3 PK10718.2_2 PK10724.1 PK10724.1_2
PK10734.1_3 PK10743.2 PK10754.1 PK10754.3 PK10754.4 PK10823.4 PK10832.1_5 PK10875.1 PK10879.1 PK10953.1_2 PK10953.1_3 PK10953.2 PK10953.2_2 PK10968.1_3 PK10997.3 PK11030.1_2 PK11049.3 PK11098.1 PK11270.1 PK11270.2 PK11277.1 PK11299.1 PK11310.3_2 PK11313.1_2 PK11313.1_3
PK11343.1_2 PK11565.1_5 PK11565.2 PK11574.2_2 PK11574.2_3 PK11574.2_4 PK11581.1 PK11581.1_2 PK11587.1 PK11628.1_4 PK11645.1 PK11645.1_2 PK11646.1 PK11646.1_2 PK11736.1 PK11736.2 PK11801.1_3 PK11801.1_4 PK11801.3_3 PK11801.3_5 PK11860.1_3 PK11908.20 PK11908.8 PK11911.1 PK11921.1
PK11929.1 PK11929.1_2 PK11962.1_2 PK11985.1 PK12004.1 PK12006.1 PK12027.1_2 PK12027.1_3 PK12027.2 PK12027.2_2 PK12131.5_2 PK12164.1 PK12176.1 PK12245.1_2 PK12314.1_2 PK12315.1 PK12351.1 PK12464.5 PK12464.5_2 PK12471.1_2 PK12503.1_3 PK12521.1 PK12526.1 PK12526.1_2 PK12526.1_3
PK12541.2 PK12562.1 PK12583.1 PK12583.1_2 PK12583.2 PK12583.2_2 PK12618.1_2 PK12646.1 PK12666.2 PK12666.2_2 PK12680.1_2 PK12705.1_2 PK12862.1 PK12890.1 PK12904.1 PK12958.2_2 PK12971.1_2 PK12971.3 PK12987.1 PK12987.1_2 PK13025.1 PK13118.1 PK13217.1 PK13241.1 PK13283.1_2
PK13286.1 PK13286.1_2 PK13390.1 PK13404.1 PK13437.1 PK13437.1_2 PK13522.2 PK13522.2_2 PK13562.1 PK13614.1 PK13626.1_5 PK13762.2_8 PK13790.1 PK13819.1_3 PK13821.1 PK13861.1 PK13861.1_2 PK13923.1 PK13934.1 PK13937.1 PK13961.1 PK13961.1_2 PK13961.2 PK14052.1 PK14070.1_4
PK14106.1_3 PK14180.1 PK14180.1_2 PK14258.1 PK14267.2 PK14275.2 PK14353.1_2 PK14379.1_2 PK14394.1_2 PK14451.1_3 PK14462.1 PK14482.1 PK14505.1 PK14530.3 PK14536.1 PK14587.1_4 PK14592.1 PK14599.1 PK14672.1_4 PK14684.1 PK14684.2 PK14684.3 PK14684.4 PK14684.4_3 PK14782.3_2
PK14847.1 PK14856.1 PK14856.1_2 PK14880.1 PK14880.1_2 PK14887.1_2 PK14906.1_62 PK14917.1_3 PK14942.1 PK14942.1_2 PK14975.1_4 PK15003.1 PK15088.1 PK15101.1 PK15186.3_2 PK15193.1 PK15227.1_3 PK15391.1 PK15413.1 PK15434.3 PK15434.3_2 PK15448.1 PK15471.2 PK15471.2_2 PK15509.1
PK15509.1_2 PK15514.1_2 PK15535.1_3 PK15584.1 PK15613.1 PK15698.1 PK15729.1 PK15865.1 PK15867.1 PK15928.1_2 PK15982.1 PK16007.1_2 PK16007.2_2 PK16046.1 PK16094.1 PK16094.1_2 PK16098.1_6 PK16098.2_4 PK16116.1 PK16137.1 PK16158.1 PK16158.1_2 PK16217.1_4 PK16250.2_12 PK16250.4_7
PK16254.1 PK16254.1_2 PK16299.1_107 PK16299.1_125 PK16299.1_131 PK16299.1_187 PK16299.1_251 PK16299.1_270 PK16299.1_328 PK16412.1_2 PK16474.1 PK16474.1_2 PK16522.1_2 PK16595.2 PK16638.1 PK16670.1 PK16711.1 PK16711.1_3 PK16713.1_3 PK16735.3_4 PK16735.6 PK16735.9 PK16783.1 PK16792.1_2 PK16804.1
PK16855.1 PK16861.1 PK16881.1 PK16897.14 PK16897.1_3 PK16897.2_3 PK16897.3_3 PK16952.1_3 PK17073.1_2 PK17107.1 PK17170.1_2 PK17231.2 PK17240.1_2 PK17240.2 PK17351.1 PK17408.1 PK17408.1_2 PK17483.1 PK17559.1_2 PK17584.2 PK17609.1 PK17609.1_3 PK17627.1 PK17687.1_2 PK17797.1
PK17797.1_2 PK17874.1_5 PK17975.1_2 PK17980.1 PK17983.2 PK18185.1 PK18190.1_4 PK18223.1 PK18260.1 PK18336.4 PK18388.1 PK18396.1 PK18396.1_2 PK18532.2 PK18532.2_2 PK18735.1 PK18778.1 PK18876.1 PK18915.3_18 PK18915.3_20 PK18936.1 PK18936.1_3 PK18936.2 PK18936.2_2 PK19028.1
PK19070.1 PK19085.1 PK19085.1_2 PK19168.4 PK19173.3_63 PK19198.1_2 PK19220.1 PK19227.1_2 PK19303.1_2 PK19352.1 PK19359.1_2 PK19385.1 PK19389.1_7 PK19389.2 PK19393.1 PK19393.1_2 PK19439.2 PK19487.1_2 PK19521.1 PK19521.1_3 PK19556.1 PK19577.1 PK19577.2 PK19594.1 PK19662.1_2
PK19666.1 PK19700.1 PK19700.1_2 PK19813.3_3 PK19833.1_2 PK19837.2_2 PK19839.1_3 PK19960.1 PK19986.1 PK20040.1_2 PK20091.1 PK20139.1_2 PK20222.1_2 PK20222.2 PK20235.1 PK20332.1 PK20355.2 PK20355.2_2 PK20385.1 PK20385.1_3 PK20521.1 PK20521.1_3 PK20530.1_2 PK20530.1_3 PK20555.1_2
PK20574.2_3 PK20574.3_2 PK20574.4_4 PK20587.1_6 PK20669.1_2 PK20694.1 PK20736.1_2 PK20788.1_2 PK20788.1_3 PK20788.1_4 PK20814.1_5 PK20895.1 PK20898.1 PK20898.1_2 PK20908.1_3 PK20915.1 PK20920.1 PK20977.1 PK21012.2 PK21020.1 PK21051.1 PK21051.1_2 PK21112.1 PK21212.1 PK21212.1_2
PK21243.1_2 PK21259.3 PK21302.1 PK21331.1_2 PK21391.1 PK21401.1 PK21416.1 PK21472.1_2 PK21602.1 PK21628.1 PK21646.1 PK21674.1_4 PK21674.1_7 PK21690.1_2 PK21690.1_3 PK21693.1_2 PK21698.1_6 PK21738.1 PK21770.1 PK21770.1_5 PK21818.1_4 PK21834.1 PK21843.1_4 PK21864.6 PK21883.1
PK21883.1_2 PK21883.2 PK21901.1_4 PK21914.1_4 PK21914.3 PK21954.1 PK22004.1 PK22004.1_2 PK22121.1_2 PK22148.1 PK22186.1 PK22186.1_2 PK22302.1 PK22339.1_3 PK22354.1 PK22472.1 PK22476.1 PK22498.1 PK22680.2_2 PK22720.1 PK22741.1 PK22743.1_2 PK22743.1_3 PK22800.1 PK22808.1
PK22837.1_2 PK22960.1_16 PK23011.1_4 PK23124.1 PK23179.1_3 PK23187.2 PK23321.1 PK23379.1 PK23379.1_2 PK23503.1_2 PK23546.1 PK23557.1 PK23642.2 PK23642.2_2 PK23655.1_2 PK23663.1 PK23674.1 PK23677.1 PK23722.1_2 PK23722.1_3 PK23747.1 PK23747.1_2 PK23812.1 PK23812.1_2 PK23879.1
PK23982.2_4 PK24008.1_2 PK24089.1 PK24089.1_2 PK24101.1 PK24101.2 PK24107.1_2 PK24107.1_3 PK24107.2_2 PK24126.1 PK24132.2 PK24161.1_2 PK24186.1_2 PK24187.2 PK24245.1_2 PK24253.1_5 PK24291.1_3 PK24401.1 PK24401.1_2 PK24444.1_2 PK24461.1 PK24518.1_3 PK24518.1_4 PK24578.1_2 PK24579.1
PK24579.1_2 PK24600.1_2 PK24630.1_3 PK24642.1 PK24700.1 PK24810.1_5 PK24829.1 PK24831.1_2 PK24831.1_4 PK24834.1_2 PK24925.1 PK24941.1 PK25135.1 PK25155.1_3 PK25155.1_4 PK25170.1_2 PK25218.1 PK25218.1_2 PK25229.1_3 PK25232.1 PK25248.1 PK25303.1 PK25303.1_8 PK25306.1 PK25315.1
PK25366.1 PK25394.1 PK25429.1 PK25443.1_2 PK25506.1_3 PK25519.1_2 PK25561.1 PK25579.1 PK25614.1_2 PK25723.1_2 PK25723.1_4 PK25726.1_5 PK25792.2 PK25808.1 PK25808.1_2 PK25817.1_2 PK25944.1 PK25981.1 PK25981.1_2 PK25992.1 PK26048.1 PK26075.1 PK26103.1_2 PK26109.1 PK26109.1_12
PK26109.1_15 PK26109.1_3 PK26109.1_7 PK26109.1_8 PK26109.1_9 PK26380.1 PK26388.1_3 PK26421.1_2 PK26485.1 PK26485.1_2 PK26545.1 PK26572.2 PK26582.1_2 PK26700.1 PK26765.1 PK26812.1_2 PK26831.1 PK26871.2 PK26877.1 PK26885.1_3 PK26885.2 PK26885.2_3 PK26894.1 PK26925.1 PK26965.1
PK26968.1 PK27070.1_355 PK27199.1 PK27262.1 PK27430.1_2 PK27465.1 PK27472.1 PK27490.1 PK27503.1 PK27504.1 PK27504.1_2 PK27590.1 PK27590.1_2 PK27698.1 PK27698.1_2 PK27757.1 PK27757.1_2 PK27775.1 PK27775.1_2 PK27860.1_2 PK28050.1_2 PK28058.1 PK28095.1 PK28106.1_2 PK28145.1
PK28213.1 PK28239.1_2 PK28252.1 PK28302.1 PK28357.1 PK28357.1_2 PK28411.1 PK28414.1 PK28549.1 PK28553.1_5 PK28554.1 PK28554.1_2 PK28566.1 PK28627.1 PK28645.1 PK28681.1_2 PK28733.1 PK28744.1 PK28808.1 PK29006.1_2 PK29008.1 PK29046.1 PK29046.1_2 PK29046.1_3 PK29058.1
PK29065.1 PK29096.1 PK29123.1 PK29149.1 PK29158.1 PK29158.1_2 PK29169.1 PK29240.1_2 PK29264.1 PK29270.1 PK29361.1 PK29377.1 PK29377.1_2 PK29377.1_3 PK29389.1_4 PK29390.1_3 PK29395.1 PK29467.1_3 PK29471.1 PK29500.1 PK29554.1 PK29644.1 PK29651.1_2 PK29651.1_3 PK29678.1_2
PK29838.1 PK29847.1
